Fatty acid biosynthesis in Halteria grandinella

Class: Lipid metabolism. Proteins placed by automatic annotation (unreviewed entries).

Other members. Genes: FGO68_gene14783 (A0A8J8NC62), FGO68_gene4743 (A0A8J8NCT3)
